Acyl-CoA synthetase pathway

Organism: Brassica juncea
Source: Plant Reactome R-BJU-1119623

Inferred computationally, by protein orthology, from the curated rice pathway; names of forms and residue numbers follow that pathway's proteins.

Part of: Fatty acid and lipid metabolism

Steps:

Step 1: a fatty acid+coenzyme A+ATP->a fatty acyl CoA+diphosphate+AMP
Reaction: a fatty acid + CoA-SH + ATP → FACoA + PPi + AMP
Compartment: cytosol
Catalysed by: Long-chain-fatty-acid--CoA ligase., long-chain fatty acid-CoA ligase activity (EC 6.2.1.3)
Where:
  a fatty acid = fatty acid
  CoA-SH = coenzyme A(4-)
  FACoA = fatty acyl-CoA(4-)
  Long-chain-fatty-acid--CoA ligase. = any of Homologues of Long-chain-fatty-acid--CoA ligase (LOC_OS12G07110.1), Homologues of Long-chain-fatty-acid--CoA ligase (LOC_OS05G25310.1)
  Homologues of Long-chain-fatty-acid--CoA ligase (LOC_OS12G07110.1) = any of BjuB06g15470S, BjuA07g23650S
  Homologues of Long-chain-fatty-acid--CoA ligase (LOC_OS05G25310.1) = any of BjuA03g20530S, BjuB02g08550S

Genes (4): BjuA03g20530S, BjuA07g23650S, BjuB02g08550S, BjuB06g15470S